A KEGG organism pathway
Organism: Lentisphaerota bacterium zth2 (Prokaryotes > Bacteria > Lentisphaerota > unclassified Lentisphaerota)
The steps and any description are KEGG's general ones. This genome's genes are matched to them by orthology.
Only part of this genome's gene assignments is listed here.

Reaction sequence 1 (genes listed for only part of it):
(1) Pimeloyl-[acyl-carrier protein] => 8-Amino-7-oxononanoate. Reaction R10124.
(2) New starting compound: Pimeloyl-CoA => 8-Amino-7-oxononanoate. Reaction R03210.
(3) 8-Amino-7-oxononanoate => 7,8-Diaminononanoate. S-Adenosyl-L-methionine + 8-Amino-7-oxononanoate <=> S-Adenosyl-4-methylthio-2-oxobutanoate + 7,8-Diaminononanoate (R03231, EC 2.6.1.62). Catalysed by adenosylmethionine---8-amino-7-oxononanoate aminotransferase: bioA (JYG24_09185).
(4) 7,8-Diaminononanoate => Dethiobiotin. ATP + 7,8-Diaminononanoate + CO2 <=> ADP + Orthophosphate + Dethiobiotin (R03182, EC 6.3.3.3). Catalysed by dethiobiotin synthetase: bioD (JYG24_09180).
(5) Dethiobiotin => Biotin. Dethiobiotin + Sulfur donor + 2 S-Adenosyl-L-methionine + 2 e- + 2 H+ <=> Biotin + 2 L-Methionine + 2 5'-Deoxyadenosine (R01078, EC 2.8.1.6). Catalysed by biotin synthase: bioB (JYG24_09160), hydE (JYG24_11015).

Further reactions:
- Malonyl-[acyl-carrier protein] => Malonyl-[acp] methyl ester. S-Adenosyl-L-methionine + Malonyl-[acyl-carrier protein] <=> S-Adenosyl-L-homocysteine + Malonyl-[acp] methyl ester (R09543, EC 2.1.1.197). Catalysed by malonyl-CoA O-methyltransferase: bioC (JYG24_09175).
- Malonyl-[acp] methyl ester => 3-Ketoglutaryl-[acp] methyl ester. Malonyl-[acp] methyl ester + Malonyl-[acyl-carrier protein] <=> 3-Ketoglutaryl-[acp] methyl ester + CO2 + Acyl-carrier protein (R10115, EC 2.3.1.179). Catalysed by 3-oxoacyl-[acyl-carrier-protein] synthase II: fabF (JYG24_08210).
- Glutaryl-[acp] methyl ester => 3-Ketopimeloyl-[acp] methyl ester. Glutaryl-[acp] methyl ester + Malonyl-[acyl-carrier protein] <=> 3-Ketopimeloyl-[acp] methyl ester + CO2 + Acyl-carrier protein (R10119, EC 2.3.1.179). Catalysed by 3-oxoacyl-[acyl-carrier-protein] synthase II: fabF.
- Pimeloyl-[acyl-carrier protein] methyl ester => Pimeloyl-[acyl-carrier protein]. Pimeloyl-[acyl-carrier protein] methyl ester + H2O <=> Pimeloyl-[acyl-carrier protein] + Methanol (R09725, EC 3.1.1.85). Catalysed by pimeloyl-[acyl-carrier protein] methyl ester esterase: JYG24_09170.
- 8-Amino-7-(carboxyamino)nonanoate => Dethiobiotin. 8-Amino-7-(carboxyamino)nonanoate + ATP <=> Dethiobiotin + ADP + Orthophosphate (R12934, EC 6.3.3.3). Catalysed by dethiobiotin synthetase: bioD.

This pathway is Biotin metabolism - Lentisphaerota bacterium zth2.
KEGG pathway lbv00780
Class: Metabolism > Metabolism of cofactors and vitamins

Biotin (vitamin H or vitamin B7) is the essential cofactor of biotin-dependent carboxylases, such as pyruvate carboxylase and acetyl-CoA carboxylase. Mammals cannot synthesize biotin, while in bacteria, fungi, and plants it is synthesized from pimelate thioester through different pathways. In E. coli and many organisms, pimelate thioester is derived from malonyl-ACP. The pathway starts with the methylation to malonyl-ACP methyl ester, followed by the fatty acid chain elongation cycle to form pimeloyl-ACP methyl ester, which is then demethylated to form pimeloyl-ACP. Pimeloyl-ACP is converted to biotin through the final four steps in the biotin bicyclic ring assembly, which are conserved among biotin-producing organisms. In B. subtilis, biotin is derived from pimeloyl-ACP formed by oxidative cleavage of long-chain acyl-ACPs. Some bacteria synthesize biotin from pimeloyl-CoA derived from pimelate. Biotin is covalently attached to biotin-dependent carboxylase by biotin protein ligase, also known as holocarboxylase synthase in mammals, to form an active holocarboxylase. After degradation of the biotinylated carboxylase into biocytin, it is further degraded by biotinidase to release free biotin, which is recycled in holocarboxylase synthesis. Biotin is catabolized by beta-oxidation of the valeric acid side chain or oxidation of sulfur in the heterocyclic ring.

Modules complete in this genome:
- Biotin biosynthesis, pimeloyl-ACP/CoA => biotin (M00123)
